Styrene degradation - Saprospira grandis
KEGG pathway sgn00643
Organism: Saprospira grandis (Prokaryotes > Bacteria > Bacteroidota > Saprospira)
Projected from a reference pathway through KEGG orthologs, so not all of it need apply to this organism.
Class: Metabolism > Xenobiotics biodegradation and metabolism

[Reactions]
  Homogentisate => 4-Maleylacetoacetate. Homogentisate + Oxygen <=> 4-Maleylacetoacetate (R02519, EC 1.13.11.5). Catalysed by homogentisate 1,2-dioxygenase: hmgA (SGRA_3759).
  4-Fumarylacetoacetate => Fumarate + Acetoacetate. Acetoacetate + Fumarate <=> 4-Fumarylacetoacetate + H2O (R01364, EC 3.7.1.2). Catalysed by fumarylacetoacetase: SGRA_3051.
